Mycobacterium kansasii Kuro-I
=============================

Carbohydrate-active enzymes of this genome, by CAZy family (locus or protein name [GenBank protein]).
Taxonomy ID: 1768
Lineage: cellular organisms; Bacteria; Bacillati; Actinomycetota; Actinomycetes; Mycobacteriales; Mycobacteriaceae; Mycobacterium
Glycoside Hydrolases (GH) in 60 proteins; GlycosylTransferases (GT) in 91 proteins; Carbohydrate Esterases (CE) in 14 proteins; Carbohydrate-Binding Modules (CBM) in 7 proteins

GH3
  NIIDMKKI_72070 (fragment) [BCI92001.1]
  NIIDMKKI_36920 (fragment) [BCI88486.1]
  NIIDMKKI_71000 (LpqI) [BCI91894.1]
GH5
  NIIDMKKI_49110 (fragment) [BCI89705.1]
  NIIDMKKI_55090 [BCI90303.1]
  NIIDMKKI_26310 (fragment) [BCI87425.1]
GH6
  NIIDMKKI_75550 (Cela1) (fragment) [BCI92349.1]
GH13
  NIIDMKKI_23920 (fragment) [BCI87186.1]
  NIIDMKKI_18630 (fragment) [BCI86657.1]
  NIIDMKKI_20560 (fragment) [BCI86850.1]
  NIIDMKKI_18660 (GlgE) [BCI86660.1]
  NIIDMKKI_20550 (fragment) [BCI86849.1]
  NIIDMKKI_23930 (fragment) [BCI87187.1]
  NIIDMKKI_18640 (fragment) [BCI86658.1]
  NIIDMKKI_40070 (fragment) [BCI88801.1]
  NIIDMKKI_40050 (GlgX) [BCI88799.1]
  NIIDMKKI_40090 (fragment) [BCI88803.1]
  NIIDMKKI_40060 (fragment) [BCI88800.1]
  NIIDMKKI_73350 (fragment) [BCI92129.1]
  NIIDMKKI_73360 (fragment) [BCI92130.1]
GH15
  NIIDMKKI_10830 [BCI85877.1]
  NIIDMKKI_21710 (fragment) [BCI86965.1]
  NIIDMKKI_21720 (fragment) [BCI86966.1]
  NIIDMKKI_61200 (fragment) [BCI90914.1]
  NIIDMKKI_61210 (fragment) [BCI90915.1]
GH16
  NIIDMKKI_32780 [BCI88072.1]
  NIIDMKKI_70110 (fragment) [BCI91805.1]
GH18
  NIIDMKKI_08820 (fragment) [BCI85676.1]
  NIIDMKKI_17040 (fragment) [BCI86498.1]
GH23
  NIIDMKKI_21890 (fragment) [BCI86983.1]
GH29
  NIIDMKKI_23230 [BCI87117.1]
GH38
  NIIDMKKI_63690 (fragment) [BCI91163.1]
  NIIDMKKI_63670 (fragment) [BCI91161.1]
  NIIDMKKI_63680 (fragment) [BCI91162.1]
  NIIDMKKI_63660 (fragment) [BCI91160.1]
GH57
  NIIDMKKI_52070 [BCI90001.1]
GH65
  NIIDMKKI_61370 (fragment) [BCI90931.1]
  NIIDMKKI_61380 (fragment) [BCI90932.1]
  NIIDMKKI_61390 (fragment) [BCI90933.1]
  NIIDMKKI_42120 (fragment) [BCI89006.1]
GH76
  NIIDMKKI_68930 [BCI91687.1]
GH77
  NIIDMKKI_35630 (fragment) [BCI88357.1]
  NIIDMKKI_35640 (fragment) [BCI88358.1]
GH92
  NIIDMKKI_25560 (fragment) [BCI87350.1]
  NIIDMKKI_25570 (fragment) [BCI87351.1]
  NIIDMKKI_64580 (fragment) [BCI91252.1]
  NIIDMKKI_25550 (fragment) [BCI87349.1]
  NIIDMKKI_64590 (fragment) [BCI91253.1]
GH183
  NIIDMKKI_36680 (fragment) [BCI88462.1]
  NIIDMKKI_80720 (fragment) [BCI92866.1]
GHnc
  NIIDMKKI_12060 (LpqU) [BCI86000.1]
  NIIDMKKI_20830 (RpfE) [BCI86877.1]
  NIIDMKKI_16770 (fragment) [BCI86471.1]
  NIIDMKKI_33920 (RpfC) [BCI88186.1]
  NIIDMKKI_77120 [BCI92506.1]
  NIIDMKKI_19900 [BCI86784.1]
GT1
  NIIDMKKI_12300 (fragment) [BCI86024.1]
  NIIDMKKI_12310 (fragment) [BCI86025.1]
  NIIDMKKI_46970 (fragment) [BCI89491.1]
  NIIDMKKI_50810 (fragment) [BCI89875.1]
  NIIDMKKI_50820 [BCI89876.1]
  NIIDMKKI_46960 (fragment) [BCI89490.1]
  NIIDMKKI_40440 [BCI88838.1]
  NIIDMKKI_46980 (fragment) [BCI89492.1]
  NIIDMKKI_75480 [BCI92342.1]
GT2
  NIIDMKKI_00560 [BCI84850.1]
  NIIDMKKI_01600 [BCI84954.1]
  NIIDMKKI_11420 (fragment) [BCI85936.1]
  NIIDMKKI_78590 [BCI92653.1]
  NIIDMKKI_61640 (fragment) [BCI90958.1]
  NIIDMKKI_41000 (fragment) [BCI88894.1]
  NIIDMKKI_58990 (fragment) [BCI90693.1]
  NIIDMKKI_45630 [BCI89357.1]
  NIIDMKKI_78770 (Glft1) (fragment) [BCI92671.1]
  NIIDMKKI_40970 [BCI88891.1]
  NIIDMKKI_78220 (Glft2) [BCI92616.1]
  NIIDMKKI_31140 (fragment) [BCI87908.1]
  NIIDMKKI_59000 (fragment) [BCI90694.1]
  NIIDMKKI_41100 (fragment) [BCI88904.1]
  NIIDMKKI_31130 (fragment) [BCI87907.1]
  NIIDMKKI_74680 [BCI92262.1]
  NIIDMKKI_40470 (fragment) [BCI88841.1]
  NIIDMKKI_40990 (fragment) [BCI88893.1]
  NIIDMKKI_63170 (MftF) [BCI91111.1]
  NIIDMKKI_50660 [BCI89860.1]
  NIIDMKKI_41110 (fragment) [BCI88905.1]
  NIIDMKKI_40220 (fragment) [BCI88816.1]
  NIIDMKKI_65490 [BCI91343.1]
GT4
  NIIDMKKI_11410 (fragment) [BCI85935.1]
  NIIDMKKI_11280 (fragment) [BCI85922.1]
  NIIDMKKI_00480 (fragment) [BCI84842.1]
  NIIDMKKI_00490 (fragment) [BCI84843.1]
  NIIDMKKI_11350 [BCI85929.1]
  NIIDMKKI_11290 (fragment) [BCI85923.1]
  NIIDMKKI_16600 (fragment) [BCI86454.1]
  NIIDMKKI_16610 (fragment) [BCI86455.1]
  NIIDMKKI_11400 (fragment) [BCI85934.1]
  NIIDMKKI_65260 (fragment) [BCI91320.1]
  NIIDMKKI_71230 (fragment) [BCI91917.1]
  NIIDMKKI_52080 (fragment) [BCI90002.1]
  NIIDMKKI_36270 (fragment) [BCI88421.1]
  NIIDMKKI_36260 (fragment) [BCI88420.1]
  NIIDMKKI_50670 (fragment) [BCI89861.1]
  NIIDMKKI_44740 (fragment) [BCI89268.1]
  NIIDMKKI_44730 (fragment) [BCI89267.1]
  NIIDMKKI_66580 (fragment) [BCI91452.1]
  NIIDMKKI_50680 (fragment) [BCI89862.1]
  NIIDMKKI_27910 (fragment) [BCI87585.1]
  NIIDMKKI_66570 (fragment) [BCI91451.1]
  NIIDMKKI_52090 (fragment) [BCI90003.1]
  NIIDMKKI_44720 (fragment) [BCI89266.1]
  NIIDMKKI_65270 (fragment) [BCI91321.1]
  NIIDMKKI_27920 (fragment) [BCI87586.1]
GT9
  NIIDMKKI_00590 (fragment) [BCI84853.1]
GT20
  NIIDMKKI_04120 (fragment) [BCI85206.1]
  NIIDMKKI_04130 (fragment) [BCI85207.1]
GT26
  NIIDMKKI_11490 (fragment) [BCI85943.1]
  NIIDMKKI_11480 (fragment) [BCI85942.1]
GT28
  NIIDMKKI_28300 (fragment) [BCI87624.1]
GT35
  NIIDMKKI_18680 (fragment) [BCI86662.1]
  NIIDMKKI_18690 (fragment) [BCI86663.1]
  NIIDMKKI_18710 (fragment) [BCI86665.1]
  NIIDMKKI_18700 (fragment) [BCI86664.1]
  NIIDMKKI_36870 (fragment) [BCI88481.1]
GT39
  NIIDMKKI_11690 (fragment) [BCI85963.1]
  NIIDMKKI_11700 (fragment) [BCI85964.1]
GT51
  NIIDMKKI_00810 [BCI84875.1]
  NIIDMKKI_75720 (fragment) [BCI92366.1]
GT53
  NIIDMKKI_78540 (fragment) [BCI92648.1]
  NIIDMKKI_78520 (fragment) [BCI92646.1]
  NIIDMKKI_78610 (fragment) [BCI92655.1]
  NIIDMKKI_78530 (fragment) [BCI92647.1]
  NIIDMKKI_78560 (fragment) [BCI92650.1]
  NIIDMKKI_78600 (fragment) [BCI92654.1]
  NIIDMKKI_78570 (fragment) [BCI92651.1]
GT81
  NIIDMKKI_16560 (fragment) [BCI86450.1]
GT83
  NIIDMKKI_39170 (fragment) [BCI88711.1]
  NIIDMKKI_39160 (fragment) [BCI88710.1]
GT85
  NIIDMKKI_78640 (AftA) (fragment) [BCI92658.1]
GT87
  NIIDMKKI_15520 (PimE) (fragment) [BCI86346.1]
  NIIDMKKI_28000 (fragment) [BCI87594.1]
  NIIDMKKI_28010 (fragment) [BCI87595.1]
GT89
  NIIDMKKI_78270 (fragment) [BCI92621.1]
  NIIDMKKI_78280 (fragment) [BCI92622.1]
GT119
  NIIDMKKI_76280 (fragment) [BCI92422.1]
GT119+GT28
  NIIDMKKI_28290 (fragment) [BCI87623.1]
CE1
  NIIDMKKI_10580 (fragment) [BCI85852.1]
  NIIDMKKI_00630 (fragment) [BCI84857.1]
  NIIDMKKI_73320 (FbpC) (fragment) [BCI92126.1]
  NIIDMKKI_78290 (FbpA) [BCI92623.1]
  NIIDMKKI_33900 (FbpB) [BCI88184.1]
CE4
  NIIDMKKI_13620 [BCI86156.1]
CE5
  NIIDMKKI_00620 [BCI84856.1]
  NIIDMKKI_32450 [BCI88039.1]
  NIIDMKKI_62130 (Cut3) [BCI91007.1]
  NIIDMKKI_62140 (Cut4) [BCI91008.1]
CE9
  NIIDMKKI_60370 (NagA) [BCI90831.1]
CE14
  NIIDMKKI_15750 (fragment) [BCI86369.1]
  NIIDMKKI_15740 (fragment) [BCI86368.1]
  NIIDMKKI_13390 (McA) [BCI86133.1]
CBM2
  NIIDMKKI_06960 (fragment) [BCI85490.1]
  NIIDMKKI_32230 [BCI88017.1]
CBM2+CBM2+GH12
  NIIDMKKI_60090 [BCI90803.1]
CBM2+GH12
  NIIDMKKI_06940 [BCI85488.1]
CBM48+GH13
  NIIDMKKI_18650 (fragment) [BCI86659.1]
  NIIDMKKI_40080 (fragment) [BCI88802.1]
CBM50
  NIIDMKKI_20860 [BCI86880.1]